L-threonine biosynthesis in Anoxybacteroides amylolyticum

Class: Amino-acid biosynthesis. Proteins placed by automatic annotation (unreviewed entries).

Sub-pathway: L-threonine from L-aspartate
Step 1 of 5: aspartate kinase (EC 2.7.2.4). Genes: GFC30_1570 (A0A160F2Z5), GFC30_431 (A0A160F364), GFC30_2941 (A0A160F598)
  L-aspartate + ATP = 4-phospho-L-aspartate + ADP [RHEA:23776]
Step 2 of 5: aspartate-semialdehyde dehydrogenase (EC 1.2.1.11). Genes: asd (GFC30_1569, A0A167T9B8)
  L-aspartate 4-semialdehyde + phosphate + NADP(+) = 4-phospho-L-aspartate + NADPH + H(+) [RHEA:24284]
Step 3 of 5: homoserine dehydrogenase (EC 1.1.1.3). Genes: GFC30_639 (A0A167SZU4)
  L-homoserine + NADP(+) = L-aspartate 4-semialdehyde + NADPH + H(+) [RHEA:15761]
Step 4 of 5: homoserine kinase (EC 2.7.1.39). Genes: thrB (GFC30_641, A0A160F258)
  L-homoserine + ATP = O-phospho-L-homoserine + ADP + H(+) [RHEA:13985]
Step 5 of 5: threonine synthase (EC 4.2.3.1). Genes: thrC (GFC30_640, A0A160F205)
  O-phospho-L-homoserine + H2O = L-threonine + phosphate [RHEA:10840]
